# Carbohydrate metabolism > starch metabolism > biosynthesis > starch synthase activities > granule-bound starch (amylose) synthase

Organism: Helianthus annuus
Source: MapMan bin assignment (PLAZA 5.0)

Genes assigned to this bin (1):
- HanXRQChr04g0119781

Identifier: 3.2.2.4.6
Parent bin: Carbohydrate metabolism > starch metabolism > biosynthesis > starch synthase activities
